A KEGG organism pathway
Organism: Eleginops maclovinus (Patagonian blennie) (Eukaryotes > Animals > Fishes > other Teleostei)
Projected from a reference pathway through KEGG orthologs, so not all of it need apply to this organism.

## Genes
- cdc34b (134866620): cell division cycle 34 homolog (S. cerevisiae) b [K02207; EC 2.3.2.23]
- cdc34a (134869733): cell division cycle 34 homolog (S. cerevisiae) a [K02207; EC 2.3.2.23]
- ube2r2 (134882442): ubiquitin-conjugating enzyme E2 R2 [K02207; EC 2.3.2.23]
- uba52 (134869511): ubiquitin-large subunit ribosomal protein L40e [K02927]
- rps27a (134858932): ubiquitin-40S ribosomal protein S27a [K02977]
- skp1 (134871757): S-phase kinase-associated protein 1 [K03094]
- traf6 (134863706): TNF receptor-associated factor 6 [K03175; EC 2.3.2.27]
- uba1 (134869516): ubiquitin-like modifier-activating enzyme 1 isoform X1 [K03178; EC 6.2.1.45]
- uba7 (134883370): ubiquitin-like modifier-activating enzyme 1 [K03178; EC 6.2.1.45]
- 134884052: cullin 1 [K03347]
- anapc2 (134878174): LOW QUALITY PROTEIN: anaphase-promoting complex subunit 2 [K03349]
- cdc27 (134878121): cell division cycle protein 27 homolog isoform X1 [K03350]
- anapc4 (134869571): anaphase-promoting complex subunit 4 [K03351]
- anapc5 (134873023): anaphase-promoting complex subunit 5 [K03352]
- cdc16 (134867841): cell division cycle protein 16 homolog [K03353]
- anapc7 (134873753): anaphase-promoting complex subunit 7 [K03354]
- cdc23 (134872230): cell division cycle protein 23 homolog [K03355]
- 134876223: anaphase-promoting complex subunit 10-like isoform X1 [K03357]
- 134876226: LOW QUALITY PROTEIN: anaphase-promoting complex subunit 10-like [K03357]
- anapc11 (134864360): anaphase-promoting complex subunit 11 [K03358]
- cdc26 (134868768): anaphase-promoting complex subunit CDC26 [K03359]
- fbxw11a (134859516): F-box and WD repeat domain-containing 11-A isoform X1 [K03362]
- cdc20 (134866117): cell division cycle protein 20 homolog [K03363]
- 134873041: cell division cycle protein 20 homolog B-like [K03363]
- fzr1b (134865701): fizzy-related protein homolog [K03364]
- 134869079: fizzy-related protein homolog isoform X1 [K03364]
- rbx1 (134878110): E3 ubiquitin-protein ligase RBX1 [K03868; EC 2.3.2.32]
- 134865497: cullin 3 [K03869]
- cul3b (134880398): cullin 3 [K03869]
- cul2 (134858094): cullin 2 [K03870]
- vhl (134883089): von Hippel-Lindau disease tumor supressor [K03871]
- eloca (134858069): elongin-C [K03872]
- 134870933: elongin-B [K03873]
- elob (134878311): elongin-B [K03873]
- skp2 (134868420): F-box and leucine-rich repeat protein 1 (S-phase kinase-associated protein 2) [K03875]
- siah1 (134873362): E3 ubiquitin-protein ligase Siah1 isoform X1 [K04506; EC 2.3.2.27]
- ube2l3a (134868215): ubiquitin-conjugating enzyme E2 L3a [K04552; EC 2.3.2.23]
- ube2l3b (134873794): ubiquitin-conjugating enzyme E2 L3b [K04552; EC 2.3.2.23]
- ube2j2 (134883374): ubiquitin-conjugating enzyme E2 J2 [K04554; EC 2.3.2.23]
- ube2g2 (134867362): ubiquitin-conjugating enzyme E2 G2 [K04555; EC 2.3.2.23]
- ube2ka (134860105): ubiquitin-conjugating enzyme E2Ka (UBC1 homolog, yeast) [K04649; EC 2.3.2.23]
- ube2kb (134864710): ubiquitin-conjugating enzyme E2Kb (UBC1 homolog, yeast) [K04649; EC 2.3.2.23]
- 134864652: E3 ubiquitin-protein ligase SMURF2-like isoform X1 [K04678; EC 2.3.2.26]
- smurf1 (134877638): E3 ubiquitin-protein ligase SMURF1 isoform X1 [K04678; EC 2.3.2.26]
- smurf2 (134878372): E3 ubiquitin-protein ligase SMURF2 isoform X1 [K04678; EC 2.3.2.26]
- 134864759: suppressor of cytokine signaling 1-like [K04694]
- socs1a (134878623): suppressor of cytokine signaling 1a [K04694]
- socs3b (134870833): suppressor of cytokine signaling 3b [K04696]
- socs3a (134878037): suppressor of cytokine signaling 3a [K04696]
- 134863588: E3 SUMO-protein ligase PIAS1-like isoform X1 [K04706; EC 2.3.2.-]
- pias1b (134883399): E3 SUMO-protein ligase PIAS1 [K04706; EC 2.3.2.-]
- 134872179: LOW QUALITY PROTEIN: E3 ubiquitin-protein ligase CBL-like [K04707; EC 2.3.2.27]
- cbl (134880721): E3 ubiquitin-protein ligase CBL [K04707; EC 2.3.2.27]
- xiap (134859884): E3 ubiquitin-protein ligase XIAP [K04725; EC 2.3.2.27]
- wwp2 (134875376): LOW QUALITY PROTEIN: NEDD4-like E3 ubiquitin-protein ligase WWP2 [K05630; EC 2.3.2.26]
- itchb (134861353): LOW QUALITY PROTEIN: itchy E3 ubiquitin protein ligase b [K05632; EC 2.3.2.26]
- itcha (134882842): itchy E3 ubiquitin protein ligase a isoform X1 [K05632; EC 2.3.2.26]
- 134883960: NEDD4-like E3 ubiquitin-protein ligase WWP1 [K05633; EC 2.3.2.26]
- mdm2 (134879171): E3 ubiquitin-protein ligase Mdm2 [K06643; EC 2.3.2.27]
- ube2c (134882955): ubiquitin-conjugating enzyme E2 C [K06688; EC 2.3.2.23]
- 134858955: ubiquitin-conjugating enzyme E2 D4-like [K06689; EC 2.3.2.23]
- 134859797: ubiquitin-conjugating enzyme E2-17 kDa-like isoform X1 [K06689; EC 2.3.2.23]
- ube2d2 (134859809): ubiquitin-conjugating enzyme E2 D2 [K06689; EC 2.3.2.23]
- 134871249: ubiquitin-conjugating enzyme E2 D4-like [K06689; EC 2.3.2.23]
- ube2d4 (134873452): ubiquitin-conjugating enzyme E2 D4 [K06689; EC 2.3.2.23]
- 134881804: ubiquitin-conjugating enzyme E2 D2-like isoform X1 [K06689; EC 2.3.2.23]
- rhobtb4 (134873455): Rho-related BTB domain-containing protein 1/2 [K07868]
- 134874295: Rho-related BTB domain-containing protein 1/2 [K07868]
- 134861052: E3 ubiquitin-protein ligase Midline-1-like [K08285; EC 2.3.2.27]
- mid1 (134867564): E3 ubiquitin-protein ligase Midline-1 isoform X1 [K08285; EC 2.3.2.27]
- 134868820: ubiquitin B/C [K08770]
- ubb (134872555): ubiquitin B/C [K08770]
- stub1 (134870818): E3 ubiquitin-protein ligase CHIP [K09561; EC 2.3.2.27]
- fbxo2 (134882402): F-box protein 2 [K10099]
- ddb2 (134873103): DNA damage-binding protein 2 [K10140]
- cop1 (134866443): E3 ubiquitin-protein ligase COP1 [K10143; EC 2.3.2.27]
- rchy1 (134873020): RING finger and CHY zinc finger domain-containing protein 1 [K10144; EC 2.3.2.27]
- fbxw7 (134864977): F-box\/WD repeat-containing protein 7 isoform X1 [K10260]
- 134876162: LOW QUALITY PROTEIN: F-box\/WD repeat-containing protein 7-like [K10260]
- fbxw8 (134873235): F-box and WD-40 domain protein 8 [K10264]
- fbxo4 (134872918): F-box protein 4 [K10291]
- si:rp71-68n21.9 (134867446): kelch-like protein 9/13 [K10447]
- klhl13 (134872650): kelch-like protein 9/13 [K10447]
- keap1b (134864483): kelch-like protein 19 [K10456]
- keap1a (134881738): kelch-like protein 19 [K10456]
- ercc8 (134873582): DNA excision repair protein ERCC-8 [K10570]
- det1 (134875322): de-etiolated-1 [K10571]
- 134859606: ubiquitin-conjugating enzyme E2 A [K10573; EC 2.3.2.23]
- ube2al (134867723): ubiquitin conjugating enzyme E2 A, like [K10573; EC 2.3.2.23]
- ube2b (134871849): ubiquitin-conjugating enzyme E2 B [K10574; EC 2.3.2.23]
- ube2g1b (134868719): ubiquitin-conjugating enzyme E2G 1b [K10575; EC 2.3.2.23]
- ube2g1a (134871857): ubiquitin-conjugating enzyme E2 G1a [K10575; EC 2.3.2.23]
- 134873748: ubiquitin-conjugating enzyme E2 G1-like [K10575; EC 2.3.2.23]
- 134879110: ubiquitin-conjugating enzyme E2 H-like [K10576; EC 2.3.2.23]
- ube2h (134879174): ubiquitin-conjugating enzyme E2 H [K10576; EC 2.3.2.23]
- ube2ib (134870816): ubiquitin-conjugating enzyme E2 I [K10577]
- 134877667: ubiquitin-conjugating enzyme E2 I [K10577]
- ube2j1 (134876960): ubiquitin-conjugating enzyme E2 J1 [K10578; EC 2.3.2.23]
- ube2m (134878161): NEDD8-conjugating enzyme Ubc12 [K10579; EC 2.3.2.34]
- ube2nb (134879175): ubiquitin-conjugating enzyme E2Nb [K10580; EC 2.3.2.23]
- ube2na (134880562): ubiquitin-conjugating enzyme E2Na [K10580; EC 2.3.2.23]
- ube2o (134864397): (E3-independent) E2 ubiquitin-conjugating enzyme UBE2O [K10581; EC 2.3.2.24]
- 134862988: ubiquitin-conjugating enzyme E2 Q2-like [K10582; EC 2.3.2.23]
- ube2ql1 (134874412): ubiquitin-conjugating enzyme E2Q-like protein 1 [K10582; EC 2.3.2.23]
- 134875874: ubiquitin-conjugating enzyme E2 Q2-like [K10582; EC 2.3.2.23]
- ube2s (134861813): ubiquitin-conjugating enzyme E2 S [K10583; EC 2.3.2.23]
- ube2z (134877752): ubiquitin-conjugating enzyme E2 Z [K10585; EC 2.3.2.23]
- birc6 (134858709): baculoviral IAP repeat-containing protein 6 [K10586; EC 2.3.2.23]
- ube3a (134860868): ubiquitin-protein ligase E3A isoform X1 [K10587; EC 2.3.2.26]
- 134869631: LOW QUALITY PROTEIN: ubiquitin-protein ligase E3A-like [K10587; EC 2.3.2.26]
- ube3b (134873909): LOW QUALITY PROTEIN: ubiquitin-protein ligase E3B [K10588; EC 2.3.2.26]
- ube3c (134883855): ubiquitin-protein ligase E3C [K10589; EC 2.3.2.26]
- trip12 (134880275): LOW QUALITY PROTEIN: E3 ubiquitin-protein ligase TRIP12 [K10590; EC 2.3.2.26]
- nedd4a (134862688): E3 ubiquitin-protein ligase NEDD4-like [K10591; EC 2.3.2.26]
- huwe1 (134861642): E3 ubiquitin-protein ligase HUWE1 isoform X1 [K10592; EC 2.3.2.26]
- ubr5 (134861416): E3 ubiquitin-protein ligase UBR5 isoform X1 [K10593; EC 2.3.2.26]
- herc1 (134862912): probable E3 ubiquitin-protein ligase HERC1 isoform X1 [K10594; EC 2.3.2.26]
- herc2 (134869400): LOW QUALITY PROTEIN: E3 ubiquitin-protein ligase HERC2 [K10595; EC 2.3.2.26]
- ube4a (134880321): ubiquitin conjugation factor E4 A [K10596; EC 2.3.2.27]
- ube4b (134866604): LOW QUALITY PROTEIN: ubiquitin conjugation factor E4 B [K10597; EC 2.3.2.27]
- ppil2 (134873884): RING-type E3 ubiquitin-protein ligase PPIL2 [K10598; EC 5.2.1.8]
- prpf19 (134860058): pre-mRNA-processing factor 19 [K10599; EC 2.3.2.27]
- ubox5 (134874189): RING finger protein 37 [K10600; EC 2.3.2.27]
- syvn1 (134859595): E3 ubiquitin-protein ligase synoviolin isoform X1 [K10601; EC 2.3.2.27]
- 134862140: E3 ubiquitin-protein ligase NHLRC1-like [K10602; EC 2.3.2.27]
- aire (134866421): autoimmune regulator [K10603]
- mgrn1b (134877808): E3 ubiquitin-protein ligase MGRN1b isoform X1 [K10604; EC 2.3.2.27]
- 134871266: breast cancer type 1 susceptibility protein-like isoform X1 [K10605; EC 2.3.2.27]
- fancl (134859051): E3 ubiquitin-protein ligase FANCL isoform X1 [K10606; EC 2.3.2.27]
- trim32 (134868516): E3 ubiquitin-protein ligase TRIM32 [K10607; EC 2.3.2.27]
- trim37 (134872546): E3 ubiquitin-protein ligase TRIM37 isoform X1 [K10608; EC 2.3.2.27]
- cul4b (134860079): cullin-4B [K10609]
- cul4a (134863371): LOW QUALITY PROTEIN: cullin-4A [K10609]
- ddb1 (134863385): DNA damage-binding protein 1 [K10610]
- rnf7 (134879694): RING-box protein 2 [K10611]
- cul5b (134872737): cullin 5 [K10612]
- 134880204: cullin 5 [K10612]
- 134858791: LOW QUALITY PROTEIN: probable E3 ubiquitin-protein ligase HERC3 [K10614; EC 2.3.2.26]
- herc3 (134864750): probable E3 ubiquitin-protein ligase HERC3 [K10614; EC 2.3.2.26]
- herc4 (134858775): probable E3 ubiquitin-protein ligase HERC4 isoform X1 [K10615; EC 2.3.2.26]
- sae1 (134880058): SUMO-activating enzyme subunit 1 [K10684; EC 6.2.1.45]
- uba2 (134857993): SUMO-activating enzyme subunit 2 [K10685; EC 6.2.1.45]
- 134866439: NEDD8-activating enzyme E1 catalytic subunit-like isoform X1 [K10686; EC 6.2.1.64]
- uba3 (134883547): NEDD8-activating enzyme E1 catalytic subunit isoform X1 [K10686; EC 6.2.1.64]
- ube2f (134867654): NEDD8-conjugating enzyme UBE2F [K10687; EC 2.3.2.34]
- ube2wb (134884138): probable ubiquitin-conjugating enzyme E2 W-B [K10688; EC 2.3.2.23, 2.3.2.25]
- uba6 (134865281): ubiquitin-like modifier-activating enzyme 6 [K10699; EC 6.2.1.45]
- anapc13 (134880264): anaphase-promoting complex subunit 13 [K12456]
- nedd4l (134868409): E3 ubiquitin-protein ligase NEDD4-like isoform X1 [K13305; EC 2.3.2.26]
- birc2 (134871736): baculoviral IAP repeat-containing protein 2 isoform X1 [K16060]
- birc7 (134868276): baculoviral IAP repeat-containing protein 7/8 [K16061]
- pias2 (134873715): E3 SUMO-protein ligase PIAS2 [K16063; EC 2.3.2.-]
- pias4a (134869698): E3 SUMO-protein ligase PIAS4-A [K16065; EC 2.3.2.27]
- 134861884: ubiquitin-conjugating enzyme E2 E1 [K20217; EC 2.3.2.23]
- 134862345: ubiquitin-conjugating enzyme E2 E2 [K20217; EC 2.3.2.23]
- 134875411: ubiquitin-conjugating enzyme E2 E2-like [K20217; EC 2.3.2.23]
- ube2e1 (134875499): ubiquitin-conjugating enzyme E2 E1 isoform X1 [K20217; EC 2.3.2.23]
- cblb (134872063): E3 ubiquitin-protein ligase CBL-B-B [K22517; EC 2.3.2.27]
- cblc (134862059): E3 ubiquitin-protein ligase CBL-C isoform X1 [K22518; EC 2.3.2.27]
- anapc15 (134879794): anaphase-promoting complex subunit 15 [K25228]
- anapc16 (134870759): anaphase-promoting complex subunit 16 [K25229]

Name of this pathway: Ubiquitin mediated proteolysis - Eleginops maclovinus (Patagonian blennie)
KEGG pathway emac04120
Class: Genetic Information Processing > Folding, sorting and degradation
